A KEGG organism pathway
Organism: Pseudomonas alloputida (Prokaryotes > Bacteria > other Gammaproteobacteria > Pseudomonas)
Genes are placed on KEGG's reference pathway by orthology. The organism may not use every step.

Reaction sequence 1
1) Uracil <=> 5,6-Dihydrouracil. 5,6-Dihydrouracil + NAD+ <=> Uracil + NADH + H+ (R00977, EC 1.3.1.1). Catalysed by dihydropyrimidine dehydrogenase (NAD+) subunit PreT: LU682_009875; dihydropyrimidine dehydrogenase (NAD+) subunit PreA: preA (LU682_009870).
2) 5,6-Dihydrouracil <=> 3-Ureidopropionate. 5,6-Dihydrouracil + H2O <=> 3-Ureidopropionate (R02269, EC 3.5.2.2). Catalysed by dihydropyrimidinase: hydA (LU682_009880).
3) 3-Ureidopropionate => beta-Alanine. 3-Ureidopropionate + H2O <=> beta-Alanine + CO2 + Ammonia (R00905, EC 3.5.1.6). Catalysed by beta-ureidopropionase / N-carbamoyl-L-amino-acid hydrolase: LU682_003280, LU682_009890.
4) New starting compound: Thymine <=> (R)-5,6-Dihydrothymine. (R)-5,6-Dihydrothymine + NAD+ <=> Thymine + NADH + H+ (R11026, EC 1.3.1.1). Catalysed by dihydropyrimidine dehydrogenase (NAD+) subunit PreT: LU682_009875; dihydropyrimidine dehydrogenase (NAD+) subunit PreA: preA.
5) (R)-5,6-Dihydrothymine <=> (R)-3-Ureidoisobutyrate. (R)-5,6-Dihydrothymine + H2O <=> (R)-3-Ureidoisobutyrate (R03055, EC 3.5.2.2). Catalysed by dihydropyrimidinase: hydA.
6) (R)-3-Ureidoisobutyrate => (R)-3-Amino-2-methylpropanoate. (R)-3-Ureidoisobutyrate + H2O <=> (R)-3-Amino-2-methylpropanoate + CO2 + Ammonia (R04666, EC 3.5.1.6). Catalysed by beta-ureidopropionase / N-carbamoyl-L-amino-acid hydrolase: LU682_003280, LU682_009890.

Reaction sequence 2
1) UDP => dUDP. dUDP + Thioredoxin disulfide + H2O <=> Thioredoxin + UDP (R02018, EC 1.17.4.1). Catalysed by ribonucleoside-diphosphate reductase alpha chain: LU682_006270; ribonucleoside-diphosphate reductase beta chain: LU682_006260.
2) dUDP <=> dUTP. ATP + dUDP <=> ADP + dUTP (R02331, EC 2.7.4.6). Catalysed by nucleoside-diphosphate kinase: ndk (LU682_004565).
3) dUTP => dUMP. dUTP + H2O <=> dUMP + Diphosphate (R02100, EC 3.6.1.23). Catalysed by dUTP diphosphatase: dut (LU682_029030).
4) dUMP => dTMP. dUMP + 5,10-Methylenetetrahydrofolate <=> Dihydrofolate + dTMP (R02101, EC 2.1.1.45). Catalysed by thymidylate synthase: LU682_027945.
5) dTMP => dTDP. ATP + dTMP <=> ADP + dTDP (R02094, EC 2.7.4.9). Catalysed by dTMP kinase: tmk (LU682_021235).
6) dTDP <=> dTTP. ATP + dTDP <=> ADP + dTTP (R02093, EC 2.7.4.6). Catalysed by nucleoside-diphosphate kinase: ndk.

Reaction sequence 3
1) UMP <=> UDP. ATP + UMP <=> ADP + UDP (R00158, EC 2.7.4.22). Catalysed by uridylate kinase: pyrH (LU682_023190).
2) UDP <=> UTP. ATP + UDP <=> ADP + UTP (R00156, EC 2.7.4.6). Catalysed by nucleoside-diphosphate kinase: ndk.
3) UTP => CTP. ATP + UTP + Ammonia <=> ADP + Orthophosphate + CTP (R00571, EC 6.3.4.2). Catalysed by CTP synthase: LU682_023110. Alternatively: ATP + UTP + L-Glutamine + H2O <=> ADP + Orthophosphate + CTP + L-Glutamate (R00573, EC 6.3.4.2). Catalysed by CTP synthase: LU682_023110.
4) CTP <=> CDP. ATP + CDP <=> ADP + CTP (R00570, EC 2.7.4.6). Catalysed by nucleoside-diphosphate kinase: ndk.

Reaction sequence 4
1) ADP => dADP. dADP + Thioredoxin disulfide + H2O <=> Thioredoxin + ADP (R02017, EC 1.17.4.1). Catalysed by ribonucleoside-diphosphate reductase alpha chain: LU682_006270; ribonucleoside-diphosphate reductase beta chain: LU682_006260.
2) dADP => dATP. ATP + dADP <=> ADP + dATP (R01137, EC 2.7.4.6). Catalysed by nucleoside-diphosphate kinase: ndk.
3) New starting compound: GDP => dGDP. dGDP + Thioredoxin disulfide + H2O <=> GDP + Thioredoxin (R02019, EC 1.17.4.1). Catalysed by ribonucleoside-diphosphate reductase alpha chain: LU682_006270; ribonucleoside-diphosphate reductase beta chain: LU682_006260.
4) dGDP => dGTP. ATP + dGDP <=> ADP + dGTP (R01857, EC 2.7.4.6). Catalysed by nucleoside-diphosphate kinase: ndk.
5) New starting compound: CDP => dCDP. dCDP + Thioredoxin disulfide + H2O <=> Thioredoxin + CDP (R02024, EC 1.17.4.1). Catalysed by ribonucleoside-diphosphate reductase alpha chain: LU682_006270; ribonucleoside-diphosphate reductase beta chain: LU682_006260.
6) dCDP <=> dCTP. ATP + dCDP <=> ADP + dCTP (R02326, EC 2.7.4.6). Catalysed by nucleoside-diphosphate kinase: ndk.
7) New starting compound: UDP => dUDP. Reaction R02018 (LU682_006270, LU682_006260), as in step 1 of reaction sequence 2.
8) dUDP <=> dUTP. Reaction R02331 (ndk), as in step 2 of reaction sequence 2.

Reaction sequence 5
1) L-Glutamine => Carbamoyl phosphate. 2 ATP + L-Glutamine + HCO3- + H2O <=> 2 ADP + Orthophosphate + L-Glutamate + Carbamoyl phosphate (R00575, EC 6.3.5.5). Catalysed by carbamoyl-phosphate synthase large subunit: carB (LU682_025755); carbamoyl-phosphate synthase small subunit: carA (LU682_025760).
2) Carbamoyl phosphate => N-Carbamoyl-L-aspartate. Carbamoyl phosphate + L-Aspartate <=> Orthophosphate + N-Carbamoyl-L-aspartate (R01397, EC 2.1.3.2). Catalysed by aspartate carbamoyltransferase catalytic subunit: LU682_027215.
3) N-Carbamoyl-L-aspartate <=> (S)-Dihydroorotate. (S)-Dihydroorotate + H2O <=> N-Carbamoyl-L-aspartate (R01993, EC 3.5.2.3). Catalysed by dihydroorotase: LU682_027220, pyrC (LU682_005745).
4) (S)-Dihydroorotate <=> Orotate. (S)-Dihydroorotate + Quinone <=> Orotate + Hydroquinone (R01868, EC 1.3.5.2). Catalysed by dihydroorotate dehydrogenase: LU682_020525.
5) Orotate + 5-Phospho-alpha-D-ribose 1-diphosphate <=> Orotidine 5'-phosphate. Orotidine 5'-phosphate + Diphosphate <=> Orotate + 5-Phospho-alpha-D-ribose 1-diphosphate (R01870, EC 2.4.2.10). Catalysed by orotate phosphoribosyltransferase: pyrE (LU682_029045).
6) Orotidine 5'-phosphate => UMP. Orotidine 5'-phosphate <=> UMP + CO2 (R00965, EC 4.1.1.23). Catalysed by orotidine-5'-phosphate decarboxylase: pyrF (LU682_021795).

Further reactions
- 3-Oxopropanoate => 3-Hydroxypropanoate. 3-Hydroxypropanoate + NADP+ <=> 3-Oxopropanoate + NADPH + H+ (R09289, EC 1.1.1.-). Catalysed by 3-hydroxy acid dehydrogenase / malonic semialdehyde reductase: LU682_002485.
- Uracil => UMP. UMP + Diphosphate <=> Uracil + 5-Phospho-alpha-D-ribose 1-diphosphate (R00966, EC 2.4.2.9). Catalysed by uracil phosphoribosyltransferase: upp (LU682_004050); pyrimidine operon attenuation protein / uracil phosphoribosyltransferase: pyrR (LU682_027210), LU682_014320.
- UMP => Uridine. UMP + H2O <=> Uridine + Orthophosphate (R00963, EC 3.1.3.5). Catalysed by 5'-nucleotidase: LU682_023810, LU682_017975; 5'/3'-nucleotidase: surE (LU682_023060).
- UMP => Uracil. UMP + H2O <=> Uracil + D-Ribose 5-phosphate (R12955, EC 3.2.2.10). Catalysed by pyrimidine/purine-5'-nucleotide nucleosidase: ppnN (LU682_011685).
- Uridine <=> Uracil. Uridine + Orthophosphate <=> Uracil + alpha-D-Ribose 1-phosphate (R01876, EC 2.4.2.2). Catalysed by purine/pyrimidine-nucleoside phosphorylase: LU682_008845.
- dUMP => dUDP. ATP + dUMP <=> ADP + dUDP (R02098, EC 2.7.4.9). Catalysed by dTMP kinase: tmk.
- dUMP => Deoxyuridine. dUMP + H2O <=> Deoxyuridine + Orthophosphate (R02102, EC 3.1.3.5). Catalysed by 5'-nucleotidase: LU682_023810, LU682_017975; 5'/3'-nucleotidase: surE.
- dTMP => Thymidine. dTMP + H2O <=> Thymidine + Orthophosphate (R01569, EC 3.1.3.5). Catalysed by 5'-nucleotidase: LU682_023810, LU682_017975; 5'/3'-nucleotidase: surE.
- dTMP => Thymine. dTMP + H2O <=> Thymine + 2-Deoxy-D-ribose 1-phosphate (R12956, EC 3.2.2.10). Catalysed by pyrimidine/purine-5'-nucleotide nucleosidase: ppnN.
- Thymidine <=> Thymine + 2-Deoxy-D-ribose 1-phosphate. Thymidine + Orthophosphate <=> Thymine + 2-Deoxy-D-ribose 1-phosphate (R01570, EC 2.4.2.2). Catalysed by purine/pyrimidine-nucleoside phosphorylase: LU682_008845.
- dTTP => dTMP. dTTP + H2O <=> dTMP + Diphosphate (R11323, EC 3.6.1.9, 3.6.1.-). Catalysed by nucleoside triphosphate diphosphatase: mazG (LU682_022880); nucleoside triphosphate pyrophosphatase: LU682_005000.
- UTP => UMP. UTP + H2O <=> UMP + Diphosphate (R00662, EC 3.6.1.9, 3.6.1.-). Catalysed by nucleoside triphosphate diphosphatase: mazG; nucleoside triphosphate pyrophosphatase: LU682_005000; UTP pyrophosphatase: LU682_027015.
- CTP => CMP. CTP + H2O <=> CMP + Diphosphate (R00515, EC 3.6.1.9, 3.6.1.-). Catalysed by nucleoside triphosphate diphosphatase: mazG; nucleoside triphosphate pyrophosphatase: LU682_005000.
- CMP => Cytosine. CMP + H2O <=> Cytosine + D-Ribose 5-phosphate (R00510, EC 3.2.2.10). Catalysed by pyrimidine/purine-5'-nucleotide nucleosidase: ppnN.
- Cytosine => Uracil. Cytosine + H2O <=> Uracil + Ammonia (R00974, EC 3.5.4.1). Catalysed by cytosine/creatinine deaminase: codA (LU682_002810), codA (LU682_014580).
- Cytosine <=> Cytidine. Cytidine + Orthophosphate <=> Cytosine + alpha-D-Ribose 1-phosphate (R02296, EC 2.4.2.2). Catalysed by purine/pyrimidine-nucleoside phosphorylase: LU682_008845.
- CMP => Cytidine. CMP + H2O <=> Cytidine + Orthophosphate (R00511, EC 3.1.3.5). Catalysed by 5'-nucleotidase: LU682_023810, LU682_017975; 5'/3'-nucleotidase: surE.
- CMP <=> CDP. ATP + CMP <=> ADP + CDP (R00512, EC 2.7.4.25). Catalysed by CMP/dCMP kinase: cmk (LU682_022030).
- dCMP => Deoxycytidine. dCMP + H2O <=> Deoxycytidine + Orthophosphate (R01664, EC 3.1.3.5). Catalysed by 5'-nucleotidase: LU682_023810, LU682_017975; 5'/3'-nucleotidase: surE.
- dCMP <=> dCDP. ATP + dCMP <=> ADP + dCDP (R01665, EC 2.7.4.25). Catalysed by CMP/dCMP kinase: cmk.
- 2'-Deoxy-5-hydroxymethylcytidine-5'-diphosphate => 2'-Deoxy-5-hydroxymethylcytidine-5'-triphosphate. 2'-Deoxy-5-hydroxymethylcytidine-5'-diphosphate + ATP <=> 2'-Deoxy-5-hydroxymethylcytidine-5'-triphosphate + ADP (R00139, EC 2.7.4.6). Catalysed by nucleoside-diphosphate kinase: ndk.
- dCTP => dUTP. dCTP + H2O <=> dUTP + Ammonia (R02325, EC 3.5.4.13). Catalysed by dCTP deaminase: dcd (LU682_005815).
- 5-Methylcytosine => Thymine. 5-Methylcytosine + H2O <=> Thymine + Ammonia (R01411, EC 3.5.4.1). Catalysed by cytosine/creatinine deaminase: codA.
- 3'-UMP => Uridine. 3'-UMP + H2O <=> Uridine + Orthophosphate (R01877, EC 3.1.3.6). Catalysed by 5'/3'-nucleotidase: surE.
- 3'-CMP => Cytidine. 3'-CMP + H2O <=> Cytidine + Orthophosphate (R02370, EC 3.1.3.6). Catalysed by 5'/3'-nucleotidase: surE.

This pathway is Pyrimidine metabolism - Pseudomonas alloputida.
KEGG pathway pald00240
Class: Metabolism > Nucleotide metabolism

Modules complete in this genome
- Pyrimidine degradation, uracil => beta-alanine, thymine => 3-aminoisobutanoate (M00046)
- Pyrimidine ribonucleotide biosynthesis, UMP => UDP/UTP,CDP/CTP (M00052)
- Deoxyribonucleotide biosynthesis, ADP/GDP/CDP/UDP => dATP/dGTP/dCTP/dUTP (M00053)
- Pyrimidine deoxyribonucleotide biosynthesis, UDP => dTTP (M00938)
